# Butanoate metabolism - Clostridium saccharoperbutylacetonicum
KEGG pathway csr00650
Organism: Clostridium saccharoperbutylacetonicum (Prokaryotes > Bacteria > Clostridia > Clostridium)
Genes are placed on KEGG's reference pathway by orthology. The organism may not use every step.
Class: Metabolism > Carbohydrate metabolism

[GABA (gamma-Aminobutyrate) shunt (module M00027, partly present)]
(1) L-Glutamate => 4-Aminobutanoate. Reaction R00261. No gene is listed for this step.
(2) 4-Aminobutanoate <=> Succinate semialdehyde. 4-Aminobutanoate + 2-Oxoglutarate <=> Succinate semialdehyde + L-Glutamate (R01648, EC 2.6.1.19). Catalysed by 4-aminobutyrate aminotransferase / (S)-3-amino-2-methylpropionate transaminase / 5-aminovalerate transaminase: gabT (Cspa_c46310).
(3) Succinate semialdehyde => Succinate. Succinate semialdehyde + NAD+ + H2O <=> Succinate + NADH + H+ (R00713, EC 1.2.1.16). Catalysed by succinate-semialdehyde dehydrogenase / glutarate-semialdehyde dehydrogenase: ssdA (Cspa_c32550). Alternatively: Succinate semialdehyde + NADP+ + H2O <=> Succinate + NADPH + H+ (R00714, EC 1.2.1.16, 1.2.1.79). Catalysed by succinate-semialdehyde dehydrogenase / glutarate-semialdehyde dehydrogenase: ssdA.

[Further reactions]
Acetyl-CoA <=> Acetoacetyl-CoA. 2 Acetyl-CoA <=> CoA + Acetoacetyl-CoA (R00238, EC 2.3.1.9). Catalysed by acetyl-CoA C-acetyltransferase: thlA1 (Cspa_c06180), thlA2 (Cspa_c17310), thlA3 (Cspa_c20520), thlA4 (Cspa_c20890), Cspa_c50320.
Acetoacetate => Acetone. Acetoacetate <=> Acetone + CO2 (R01366, EC 4.1.1.4). Catalysed by acetoacetate decarboxylase: adc (Cspa_c56910).
Acetoacetyl-CoA <=> Acetoacetate. Acetoacetyl-CoA + Acetate <=> Acetoacetate + Acetyl-CoA (R01359, EC 2.8.3.8). Catalysed by acetate CoA/acetoacetate CoA-transferase alpha subunit: atoD1 (Cspa_c21000), atoD2 (Cspa_c22630), ctfA (Cspa_c56890); acetate CoA/acetoacetate CoA-transferase beta subunit: ctfB1 (Cspa_c21010), ctfB2 (Cspa_c22640), ctfB3 (Cspa_c56900); acetate CoA-transferase: Cspa_c50190.
Pyruvate => Acetyl-CoA. Acetyl-CoA + Formate <=> CoA + Pyruvate (R00212, EC 2.3.1.54). Catalysed by formate C-acetyltransferase: pfl1 (Cspa_c10940), pfl2 (Cspa_c25010).
Pyruvate => (S)-2-Acetolactate. (S)-2-Acetolactate + CO2 <=> 2 Pyruvate (R00226, EC 2.2.1.6). Catalysed by acetolactate synthase I/II/III large subunit: ilvB1 (Cspa_c02800), alsS1 (Cspa_c16170), ilvB2 (Cspa_c32040), alsS2 (Cspa_c37470), ilvG (Cspa_c54110); acetolactate synthase I/III small subunit: ilvH (Cspa_c02740), Cspa_c32030.
(R)-Acetoin <=> (R,R)-Butane-2,3-diol. (R,R)-Butane-2,3-diol + NAD+ <=> (R)-Acetoin + NADH + H+ (R02946, EC 1.1.1.4). Catalysed by (R,R)-butanediol dehydrogenase / meso-butanediol dehydrogenase / diacetyl reductase: Cspa_c22070.
Diacetyl => (R)-Acetoin. (R)-Acetoin + NAD+ <=> Diacetyl + NADH + H+ (R02855, EC 1.1.1.303). Catalysed by (R,R)-butanediol dehydrogenase / meso-butanediol dehydrogenase / diacetyl reductase: Cspa_c22070.
Pyruvate => Acetyl-CoA. 2 Reduced ferredoxin + Acetyl-CoA + CO2 + 2 H+ <=> 2 Oxidized ferredoxin + Pyruvate + CoA (R01196, EC 1.2.7.1, 1.2.7.11). Catalysed by 2-oxoglutarate/2-oxoacid ferredoxin oxidoreductase subunit alpha: korA (Cspa_c35070); 2-oxoglutarate/2-oxoacid ferredoxin oxidoreductase subunit beta: korB (Cspa_c35080); pyruvate-ferredoxin/flavodoxin oxidoreductase: nifJ1 (Cspa_c33280), nifJ2 (Cspa_c45990).
Butanal => Butanoyl-CoA. Butanal + CoA + NAD+ <=> Butanoyl-CoA + NADH + H+ (R01172, EC 1.2.1.10). Catalysed by acetaldehyde dehydrogenase / alcohol dehydrogenase: adhE2 (Cspa_c37180).
Butanoyl-CoA <=> Butanoylphosphate. Butanoyl-CoA + Orthophosphate <=> CoA + Butanoylphosphate (R01174, EC 2.3.1.19). Catalysed by phosphate butyryltransferase: ptb1 (Cspa_c02520), ptb2 (Cspa_c21460).
Butanoyl-CoA => Crotonoyl-CoA. Butanoyl-CoA + FAD <=> FADH2 + Crotonoyl-CoA (R01175, EC 1.3.8.1). Catalysed by butyryl-CoA dehydrogenase: bcd1 (Cspa_c04340), bcd3 (Cspa_c20900).
Butanoyl-CoA <=> Butanoic acid. Butanoyl-CoA + Acetate <=> Butanoic acid + Acetyl-CoA (R01179, EC 2.8.3.8). Catalysed by acetate CoA/acetoacetate CoA-transferase alpha subunit: atoD1, atoD2, ctfA; acetate CoA/acetoacetate CoA-transferase beta subunit: ctfB1, ctfB2, ctfB3; acetate CoA-transferase: Cspa_c50190.
Butanoic acid <=> Butanoylphosphate. ATP + Butanoic acid <=> ADP + Butanoylphosphate (R01688, EC 2.7.2.7). Catalysed by butyrate kinase: buk1 (Cspa_c02530), buk2 (Cspa_c21470), buk3 (Cspa_c53320).
Crotonoyl-CoA <=> (S)-3-Hydroxybutanoyl-CoA. (S)-3-Hydroxybutanoyl-CoA <=> Crotonoyl-CoA + H2O (R03026, EC 4.2.1.150). Catalysed by short-chain-enoyl-CoA hydratase: crt (Cspa_c04330).
(S)-3-Hydroxybutanoyl-CoA <=> Acetoacetyl-CoA. (S)-3-Hydroxybutanoyl-CoA + NADP+ <=> Acetoacetyl-CoA + NADPH + H+ (R01976, EC 1.1.1.157). Catalysed by 3-hydroxybutyryl-CoA dehydrogenase: hbd1 (Cspa_c04370), hbd2 (Cspa_c20880), hbd3 (Cspa_c22690).
(R)-3-Hydroxybutanoyl-CoA <=> Crotonoyl-CoA. (R)-3-Hydroxybutanoyl-CoA <=> Crotonoyl-CoA + H2O (R03027, EC 4.2.1.55). Catalysed by 3-hydroxybutyryl-CoA dehydratase: Cspa_c20870, Cspa_c50200.
4-Hydroxybutanoic acid <=> Succinate semialdehyde. 4-Hydroxybutanoic acid + NAD+ <=> Succinate semialdehyde + NADH + H+ (R01644, EC 1.1.1.61). Catalysed by 4-hydroxybutyrate dehydrogenase: Cspa_c29410.
Butanal <=> 1-Butanol. Butanal + NADH + H+ <=> 1-Butanol + NAD+ (R03544, EC 1.1.1.-). Catalysed by butanol dehydrogenase: Cspa_c56790.
Butanal <=> 1-Butanol. Butanal + NADPH + H+ <=> 1-Butanol + NADP+ (R03545, EC 1.1.1.-). Catalysed by butanol dehydrogenase: Cspa_c56790.
meso-2,3-Butanediol <=> (S)-Acetoin. meso-2,3-Butanediol + NAD+ <=> (S)-Acetoin + NADH + H+ (R10504, EC 1.1.1.-). Catalysed by (R,R)-butanediol dehydrogenase / meso-butanediol dehydrogenase / diacetyl reductase: Cspa_c22070.

[Compounds on the reference map, across all species]
Pyruvate; Acetyl-CoA; L-Glutamate; 2-Oxoglutarate; Succinate; Succinyl-CoA; Fumarate; Methanol; Butanoyl-CoA; Acetoacetate; Acetone; Succinate semialdehyde; Butanoic acid; Acetoacetyl-CoA; 4-Aminobutanoate; (S)-3-Hydroxy-3-methylglutaryl-CoA; (R)-Malate; Diacetyl; (R)-Acetoin; Crotonoyl-CoA; 4-Hydroxybutanoic acid; (R)-3-Hydroxybutanoate; (S)-3-Hydroxybutanoyl-CoA; Maleic acid; Butanal; (S)-Acetoin; Propan-2-ol; Vinylacetyl-CoA; Glutaconyl-1-CoA; Butanoylphosphate; 2-Hydroxyglutarate; (R,R)-Butane-2,3-diol; (S,S)-Butane-2,3-diol; 2-Hydroxyglutaryl-CoA; (R)-3-Hydroxybutanoyl-CoA; (R)-3-((R)-3-Hydroxybutanoyloxy)butanoate; (S)-2-Acetolactate; 1-Butanol; Poly-beta-hydroxybutyrate; 3-Butynoate; 3-Butyn-1-al; 3-Butyn-1-ol; 4-Hydroxybutyryl-CoA; Methyl acetate; meso-2,3-Butanediol; Propane; Butane

[Related pathways]
Glycolysis / Gluconeogenesis; Citrate cycle (TCA cycle); Alanine, aspartate and glutamate metabolism; Arginine and proline metabolism; Pyruvate metabolism; Vitamin B6 metabolism
